Organism: Manihot esculenta
Source: MapMan bin assignment (MapMan store resource 540)

Genes assigned to this bin (3):
- LOC110622676 (BON1-associated protein 2)
- LOC110616170 (BON1-associated protein 2)
- LOC110628695 (BON1-associated protein 2)

MapMan bin: Multi-process regulation > Programmed Cell Death (PCD) system > co-suppressor (BAP)
Identifier: 27.2.5
Parent bin: Multi-process regulation > Programmed Cell Death (PCD) system
